Organism: Nakamurella antarctica. Proteins placed by automatic annotation (unreviewed entries).

Sub-pathway: dUMP from dCTP
Step 1 of 1: dCTP deaminase (dUMP-forming) (EC 3.5.4.30). Genes: dcd (EH165_14230, A0A3G8ZYM4)
  dCTP + 2 H2O = dUMP + NH4(+) + diphosphate [RHEA:19205]

Pathway: dUMP biosynthesis (pyrimidine metabolism) in Nakamurella antarctica.
